Organism: Cucumis sativus
Source: MapMan bin assignment (MapMan store resource 536)

Genes assigned to this bin (13):
csav3_2g003780, csav3_3g001800, csav3_3g009660, csav3_3g016340, csav3_3g049230, csav3_4g037640, csav3_5g002880, csav3_5g003650, csav3_5g005390, csav3_5g014040, csav3_6g000460, csav3_6g035920, csav3_ung166240

MapMan bin: RNA biosynthesis > transcriptional regulation > AHL transcription factor superfamily > clade-B transcription factor (AHL)
Identifier: 15.5.8.2
Parent bin: RNA biosynthesis > transcriptional regulation > AHL transcription factor superfamily
